N(7)-methylguanine-tRNA biosynthesis in Ruegeria marina

Class: tRNA modification. Proteins placed by automatic annotation (unreviewed entries).

Member: tRNA (guanine(46)-N(7))-methyltransferase (EC 2.1.1.33). Genes: trmB (SAMN04488239_10743, A0A1G6UCU1)
  guanosine(46) in tRNA + S-adenosyl-L-methionine = N(7)-methylguanosine(46) in tRNA + S-adenosyl-L-homocysteine [RHEA:42708]
